Chromatin organisation > nucleosome remodeling > other chromatin remodeling activities > Rad5/16-like group
Lactuca sativa, MapMan bin assignment (PLAZA 5.0)

Identifier: 12.4.8.3
Parent bin: Chromatin organisation > nucleosome remodeling > other chromatin remodeling activities
Child terms with annotated genes: Chromatin organisation > nucleosome remodeling > other chromatin remodeling activities > Rad5/16-like group > chromatin remodeling factor (Rad5) (5); Chromatin organisation > nucleosome remodeling > other chromatin remodeling activities > Rad5/16-like group > chromatin remodeling factor (Rad5-like) (1); Chromatin organisation > nucleosome remodeling > other chromatin remodeling activities > Rad5/16-like group > chromatin remodeling factor (Ris1) (3)

Chromatin organisation > nucleosome remodeling > other chromatin remodeling activities > Rad5/16-like group > chromatin remodeling factor (Rad5) (5):
Lsat_1_v5_gn_3_122280, Lsat_1_v5_gn_4_27120, Lsat_1_v5_gn_6_42721, Lsat_1_v5_gn_7_61860, Lsat_1_v5_gn_8_33380

Chromatin organisation > nucleosome remodeling > other chromatin remodeling activities > Rad5/16-like group > chromatin remodeling factor (Rad5-like) (1):
Lsat_1_v5_gn_9_107220

Chromatin organisation > nucleosome remodeling > other chromatin remodeling activities > Rad5/16-like group > chromatin remodeling factor (Ris1) (3):
- Lsat_1_v5_gn_4_27120
- Lsat_1_v5_gn_4_55800
- Lsat_1_v5_gn_8_33380
